A KEGG organism pathway
Organism: Sideroxydans sp. CL21 (Prokaryotes > Bacteria > Pseudomonadota > Betaproteobacteria)
Derived from the reference map by orthology, which does not show that the pathway is active here.

## Genes
* source:FIG (SIDCL21_0866): ID:fig|6666666.470149.peg.866 [K10773; EC 3.2.2.-, 4.2.99.18]
* source:FIG (SIDCL21_0369): ID:fig|6666666.470149.peg.369 [K03575; EC 3.2.2.31]
* source:FIG (SIDCL21_0126): ID:fig|6666666.470149.peg.126 [K01246; EC 3.2.2.20]
* source:FIG (SIDCL21_0046): ID:fig|6666666.470149.peg.46 [K01142; EC 3.1.11.2]
* source:FIG (SIDCL21_3739): ID:fig|6666666.470149.peg.3739 [K01142; EC 3.1.11.2]
* source:FIG (SIDCL21_2161): ID:fig|6666666.470149.peg.2161 [K01972; EC 6.5.1.2]

Name of this pathway: Base excision repair - Sideroxydans sp. CL21
KEGG pathway side03410
Class: Genetic Information Processing > Replication and repair

Base excision repair (BER) is the predominant DNA damage repair pathway for the processing of small base lesions, derived from oxidation and alkylation damages. BER is normally defined as DNA repair initiated by lesion-specific DNA glycosylases and completed by either of the two sub-pathways: short-patch BER where only one nucleotide is replaced and long-patch BER where 2-13 nucleotides are replaced. Each sub-pathway of BER relies on the formation of protein complexes that assemble at the site of the DNA lesion and facilitate repair in a coordinated fashion. This process of complex formation appears to provide an increase in specificity and efficiency to the BER pathway, thereby facilitating the maintenance of genome integrity by preventing the accumulation of highly toxic repair intermediates.
